# Glyoxylate and dicarboxylate metabolism - Pseudomonas donghuensis
KEGG pathway pdw00630
Organism: Pseudomonas donghuensis (Prokaryotes > Bacteria > other Gammaproteobacteria > Pseudomonas)
Projected from a reference pathway through KEGG orthologs, so not all of it need apply to this organism.
Class: Metabolism > Carbohydrate metabolism

[Glyoxylate cycle (module M00012, partly present)]
1) Acetyl-CoA + Oxaloacetate <=> Citrate. Citrate + CoA <=> Acetyl-CoA + H2O + Oxaloacetate (R00351, EC 2.3.3.1). Catalysed by citrate synthase: gltA (BV82_1035).
2) Citrate <=> cis-Aconitate. Citrate <=> cis-Aconitate + H2O (R01325, EC 4.2.1.3). Catalysed by aconitate hydratase: acnA (BV82_3936); aconitate hydratase 2 / 2-methylisocitrate dehydratase: acnB (BV82_3806).
3) cis-Aconitate <=> Isocitrate. Isocitrate <=> cis-Aconitate + H2O (R01900, EC 4.2.1.3). Catalysed by aconitate hydratase: acnA; aconitate hydratase 2 / 2-methylisocitrate dehydratase: acnB.
4) Isocitrate => Glyoxylate. Isocitrate <=> Succinate + Glyoxylate (R00479, EC 4.1.3.1). Catalysed by isocitrate/methylisocitrate lyase: aceA (BV82_1237).
5) Acetyl-CoA + Glyoxylate <=> (S)-Malate. (S)-Malate + CoA <=> Acetyl-CoA + H2O + Glyoxylate (R00472, EC 2.3.3.9). Catalysed by malate synthase: BV82_1859.
6) (S)-Malate <=> Oxaloacetate. Reaction R00342. No gene is listed for this step.

[Further reactions]
* Acetyl-CoA => Acetoacetyl-CoA. 2 Acetyl-CoA <=> CoA + Acetoacetyl-CoA (R00238, EC 2.3.1.9). Catalysed by acetyl-CoA C-acetyltransferase: BV82_2900, BV82_1125, BV82_3193, BV82_2012, BV82_4840.
* (R)-3-Hydroxybutanoyl-CoA => Crotonoyl-CoA. (R)-3-Hydroxybutanoyl-CoA <=> Crotonoyl-CoA + H2O (R03027, EC 4.2.1.55). Catalysed by 3-hydroxybutyryl-CoA dehydratase: BV82_0719.
* (2S)-Ethylmalonyl-CoA <=> (2R)-Ethylmalonyl-CoA (R09979, EC 5.1.99.1). Catalysed by methylmalonyl-CoA/ethylmalonyl-CoA epimerase: BV82_0833.
* (S)-Methylmalonyl-CoA => (R)-Methylmalonyl-CoA. (R)-Methylmalonyl-CoA <=> (S)-Methylmalonyl-CoA (R02765, EC 5.1.99.1). Catalysed by methylmalonyl-CoA/ethylmalonyl-CoA epimerase: BV82_0833.
* 2-Phosphoglycolate => Glycolate. 2-Phosphoglycolate + H2O <=> Glycolate + Orthophosphate (R01334, EC 3.1.3.18). Catalysed by phosphoglycolate phosphatase: BV82_2336, BV82_0209, BV82_4063, BV82_1924.
* Glycolate + Oxygen <=> Glyoxylate + Hydrogen peroxide (R00475, EC 1.1.3.15). Catalysed by glycolate dehydrogenase FAD-linked subunit: glcD (BV82_3664); glycolate dehydrogenase FAD-binding subunit: glcE (BV82_3665); glycolate dehydrogenase iron-sulfur subunit: glcF (BV82_3666).
* Hydrogen peroxide => Oxygen. 2 Hydrogen peroxide <=> Oxygen + 2 H2O (R00009, EC 1.11.1.6). Catalysed by catalase: katE (BV82_2358), BV82_3191, BV82_3604, BV82_1995.
* Glycine => L-Serine. 5,10-Methylenetetrahydrofolate + Glycine + H2O <=> Tetrahydrofolate + L-Serine (R00945, EC 2.1.2.1). Catalysed by glycine hydroxymethyltransferase: BV82_0066, BV82_5201, BV82_1816.
* Hydroxypyruvate => D-Glycerate. D-Glycerate + NAD+ <=> Hydroxypyruvate + NADH + H+ (R01388, EC 1.1.1.29, 1.1.1.81). Catalysed by glycerate dehydrogenase: BV82_0143; glyoxylate/hydroxypyruvate/2-ketogluconate reductase: BV82_4725.
* Hydroxypyruvate => D-Glycerate. D-Glycerate + NADP+ <=> Hydroxypyruvate + NADPH + H+ (R01392, EC 1.1.1.79, 1.1.1.81). Catalysed by glyoxylate/hydroxypyruvate/2-ketogluconate reductase: BV82_4725.
* Glycine => Ammonia. Glycine + Tetrahydrofolate + NAD+ <=> 5,10-Methylenetetrahydrofolate + Ammonia + CO2 + NADH + H+ (R01221, EC 1.4.1.27). Catalysed by glycine cleavage system P protein (glycine dehydrogenase): BV82_1633, gcvP (BV82_0366); dihydrolipoyl dehydrogenase: lpdA (BV82_2259), lpdA (BV82_0838), lpdA (BV82_1042); glycine cleavage system T protein (aminomethyltransferase): gcvT (BV82_1631), gcvT (BV82_0364); glycine cleavage system H protein: gcvH (BV82_1632), gcvH (BV82_0367).
* Glyoxylate => 2-Hydroxy-3-oxopropanoate. 2 Glyoxylate <=> 2-Hydroxy-3-oxopropanoate + CO2 (R00013, EC 4.1.1.47). Catalysed by tartronate-semialdehyde synthase: gcl (BV82_0951).
* Formate <=> CO2. Formate + NAD+ <=> H+ + CO2 + NADH (R00519, EC 1.17.1.9). Catalysed by formate dehydrogenase major subunit: fdnG (BV82_3650), fdnG (BV82_5016); formate dehydrogenase iron-sulfur subunit: fdxH (BV82_3651), fdxH (BV82_5015); formate dehydrogenase subunit gamma: BV82_3652, BV82_5014.
* Glycolate <=> Glyoxylate. Glycolate + NADP+ <=> Glyoxylate + NADPH + H+ (R00465, EC 1.1.1.79). Catalysed by glyoxylate/hydroxypyruvate/2-ketogluconate reductase: BV82_4725.
* Glycolate => Glyoxylate. Glycolate + Acceptor <=> Glyoxylate + Reduced acceptor (R00476, EC 1.1.99.14). Catalysed by glycolate dehydrogenase FAD-linked subunit: glcD; glycolate dehydrogenase FAD-binding subunit: glcE; glycolate dehydrogenase iron-sulfur subunit: glcF.
* Glycolate <=> Glyoxylate. Glycolate + NAD+ <=> Glyoxylate + NADH + H+ (R00717, EC 1.1.1.29). Catalysed by glycerate dehydrogenase: BV82_0143.
* L-Glutamate => L-Glutamine. ATP + L-Glutamate + Ammonia <=> ADP + Orthophosphate + L-Glutamine (R00253, EC 6.3.1.2). Catalysed by glutamine synthetase: BV82_1642, BV82_1641, BV82_2183, glnA (BV82_2619), BV82_0635, BV82_0724, BV82_0844, BV82_1345.
* Hydroxypyruvate <=> 2-Hydroxy-3-oxopropanoate (R01394, EC 5.3.1.22). Catalysed by hydroxypyruvate isomerase: hyi (BV82_0950).
* D-Glycerate <=> 2-Hydroxy-3-oxopropanoate. D-Glycerate + NAD+ <=> 2-Hydroxy-3-oxopropanoate + NADH + H+ (R01745, EC 1.1.1.60). Catalysed by 2-hydroxy-3-oxopropionate reductase: BV82_0949.
* D-Glycerate <=> 2-Hydroxy-3-oxopropanoate. D-Glycerate + NADP+ <=> 2-Hydroxy-3-oxopropanoate + NADPH + H+ (R01747, EC 1.1.1.60). Catalysed by 2-hydroxy-3-oxopropionate reductase: BV82_0949.
* D-Glycerate => 2-Phospho-D-glycerate. D-Glycerate + ATP <=> 2-Phospho-D-glycerate + ADP (R08572, EC 2.7.1.165). Catalysed by glycerate 2-kinase: BV82_2986; glycerate 2-kinase: BV82_0948.
* Acetate => Acetyl-CoA. ATP + Acetate + CoA <=> AMP + Diphosphate + Acetyl-CoA (R00235, EC 6.2.1.1). Catalysed by acetyl-CoA synthetase: acs (BV82_0800), BV82_1123, acs (BV82_4838).
* 4-Hydroxy-2-oxoglutarate <=> Pyruvate + Glyoxylate (R00470, EC 4.1.3.42). Catalysed by 2-dehydro-3-deoxyphosphogluconate aldolase / (4S)-4-hydroxy-2-oxoglutarate aldolase: BV82_0396.
* N-Formylderivatives => Formate. N-Formyl-L-glutamate + H2O <=> Formate + L-Glutamate (R00525, EC 3.5.1.68). Catalysed by N-formylglutamate deformylase: hutG (BV82_2636).
* N-Formylderivatives => Formate. 10-Formyltetrahydrofolate + H2O <=> Formate + Tetrahydrofolate (R00944, EC 3.5.1.10). Catalysed by formyltetrahydrofolate deformylase: purU (BV82_4573), purU (BV82_1821).

[Modules complete in this genome]
* Glycine cleavage system (M00621)
